A KEGG organism pathway
Organism: Christiangramia forsetii (Prokaryotes > Bacteria > Bacteroidota > Christiangramia)
Derived from the reference map by orthology, which does not show that the pathway is active here.

[Reaction sequence 1]
1. Pyruvate + Thiamin diphosphate => 2-(alpha-Hydroxyethyl)thiamine diphosphate. Pyruvate + Thiamin diphosphate <=> 2-(alpha-Hydroxyethyl)thiamine diphosphate + CO2 (R00014, EC 1.2.4.1). Catalysed by pyruvate dehydrogenase E1 component subunit alpha: pdhA (GFO_2889); pyruvate dehydrogenase E1 component subunit beta: pdhB (GFO_0294); pyruvate dehydrogenase E1 component: aceE (GFO_1681).
2. 2-(alpha-Hydroxyethyl)thiamine diphosphate + Enzyme N6-(lipoyl)lysine <=> [Dihydrolipoyllysine-residue acetyltransferase] S-acetyldihydrolipoyllysine + Thiamin diphosphate (R03270, EC 1.2.4.1). Catalysed by pyruvate dehydrogenase E1 component subunit alpha: pdhA; pyruvate dehydrogenase E1 component subunit beta: pdhB; pyruvate dehydrogenase E1 component: aceE.
3. [Dihydrolipoyllysine-residue acetyltransferase] S-acetyldihydrolipoyllysine => Acetyl-CoA + Enzyme N6-(dihydrolipoyl)lysine. Acetyl-CoA + Enzyme N6-(dihydrolipoyl)lysine <=> CoA + [Dihydrolipoyllysine-residue acetyltransferase] S-acetyldihydrolipoyllysine (R02569, EC 2.3.1.12). Catalysed by pyruvate dehydrogenase E2 component (dihydrolipoyllysine-residue acetyltransferase): aceF (GFO_1680), GFO_2888.
- Alternative to steps 1-3: Pyruvate => Acetyl-CoA. Pyruvate + CoA + NAD+ <=> Acetyl-CoA + CO2 + NADH + H+ (R00209, EC 1.2.1.104). Catalysed by pyruvate dehydrogenase E1 component subunit alpha: pdhA; pyruvate dehydrogenase E1 component subunit beta: pdhB; pyruvate dehydrogenase E1 component: aceE; dihydrolipoyl dehydrogenase: lpd (GFO_1202), lpd (GFO_1679), lpd (GFO_1865), lpd (GFO_2165); pyruvate dehydrogenase E2 component (dihydrolipoyllysine-residue acetyltransferase): aceF, GFO_2888.
4. Enzyme N6-(dihydrolipoyl)lysine <=> Enzyme N6-(lipoyl)lysine. Enzyme N6-(dihydrolipoyl)lysine + NAD+ <=> Enzyme N6-(lipoyl)lysine + NADH + H+ (R07618, EC 1.8.1.4). Catalysed by dihydrolipoyl dehydrogenase: lpd.

[Reaction sequence 2]
1. Octanoyl-[acp] => [Lipoyl-carrier protein E2]-N6-octanoyl-L-lysine. Octanoyl-[acp] + Lipoyl-carrier protein E2 <=> [Lipoyl-carrier protein E2]-N6-octanoyl-L-lysine + Acyl-carrier protein (R12427, EC 2.3.1.181). Catalysed by lipoyl(octanoyl) transferase: lipB (GFO_2925).
2. [Lipoyl-carrier protein E2]-N6-octanoyl-L-lysine => Enzyme N6-(dihydrolipoyl)lysine. [Lipoyl-carrier protein E2]-N6-octanoyl-L-lysine + [Fe-S] cluster scaffold protein carrying a [4Fe-4S]2+ cluster + 2 S-Adenosyl-L-methionine + 2 Reduced [2Fe-2S] ferredoxin + 8 H+ <=> Enzyme N6-(dihydrolipoyl)lysine + [Fe-S] cluster scaffold protein + 2 Hydrogen sulfide + 4 Fe2+ + 2 L-Methionine + 2 5'-Deoxyadenosine + 2 Oxidized [2Fe-2S] ferredoxin (R12423, EC 2.8.1.8). Catalysed by lipoyl synthase: lipA (GFO_2703).
3. From the substrate of step 1: Octanoyl-[acp] => [Glycine cleavage system H]-N6-octanoyl-L-lysine. Octanoyl-[acp] + Glycine cleavage system H <=> [Glycine cleavage system H]-N6-octanoyl-L-lysine + Acyl-carrier protein (R12428, EC 2.3.1.181). Catalysed by lipoyl(octanoyl) transferase: lipB.
4. [Glycine cleavage system H]-N6-octanoyl-L-lysine => Dihydrolipoylprotein. [Glycine cleavage system H]-N6-octanoyl-L-lysine + [Fe-S] cluster scaffold protein carrying a [4Fe-4S]2+ cluster + 2 S-Adenosyl-L-methionine + 2 Reduced [2Fe-2S] ferredoxin + 8 H+ <=> Dihydrolipoylprotein + [Fe-S] cluster scaffold protein + 2 Hydrogen sulfide + 4 Fe2+ + 2 L-Methionine + 2 5'-Deoxyadenosine + 2 Oxidized [2Fe-2S] ferredoxin (R12424, EC 2.8.1.8). Catalysed by lipoyl synthase: lipA.

[Reaction sequence 3]
1. Glycine + Lipoylprotein <=> [Protein]-S8-aminomethyldihydrolipoyllysine + CO2 (R03425, EC 1.4.4.2). Catalysed by glycine cleavage system P protein (glycine dehydrogenase): gcvP (GFO_2875).
2. [Protein]-S8-aminomethyldihydrolipoyllysine + Tetrahydrofolate <=> Dihydrolipoylprotein + 5,10-Methylenetetrahydrofolate + Ammonia (R04125, EC 2.1.2.10). Catalysed by glycine cleavage system T protein (aminomethyltransferase): gcvT (GFO_1498).
3. Dihydrolipoylprotein <=> Lipoylprotein. Dihydrolipoylprotein + NAD+ <=> Lipoylprotein + NADH + H+ (R03815, EC 1.8.1.4). Catalysed by dihydrolipoyl dehydrogenase: lpd.
4. From the substrate of step 2: Glycine + Tetrahydrofolate => Ammonia + 5,10-Methylenetetrahydrofolate. Glycine + Tetrahydrofolate + NAD+ <=> 5,10-Methylenetetrahydrofolate + Ammonia + CO2 + NADH + H+ (R01221, EC 1.4.1.27). Catalysed by glycine cleavage system P protein (glycine dehydrogenase): gcvP; dihydrolipoyl dehydrogenase: lpd; glycine cleavage system T protein (aminomethyltransferase): gcvT; glycine cleavage system H protein: gcvH (GFO_0183).

[Further reactions]
- 2-Oxoglutarate + Thiamin diphosphate => 3-Carboxy-1-hydroxypropyl-ThPP. 2-Oxoglutarate + Thiamin diphosphate <=> 3-Carboxy-1-hydroxypropyl-ThPP + CO2 (R00621, EC 1.2.4.2). Catalysed by 2-oxoglutarate dehydrogenase E1 component: sucA (GFO_3083).
- 3-Carboxy-1-hydroxypropyl-ThPP + Enzyme N6-(lipoyl)lysine <=> [Dihydrolipoyllysine-residue succinyltransferase] S-succinyldihydrolipoyllysine + Thiamin diphosphate (R03316, EC 1.2.4.2). Catalysed by 2-oxoglutarate dehydrogenase E1 component: sucA.
- Links Thiamin diphosphate + 3-Methyl-2-oxobutanoic acid and 2-Methyl-1-hydroxypropyl-ThPP. 3-Methyl-2-oxobutanoic acid + Thiamin diphosphate <=> 2-Methyl-1-hydroxypropyl-ThPP + CO2 (R07599, EC 1.2.4.4). Catalysed by 2-oxoisovalerate dehydrogenase E1 component: GFO_1616.
- Links 2-Methyl-1-hydroxypropyl-ThPP + Enzyme N6-(lipoyl)lysine and Thiamin diphosphate + [Dihydrolipoyllysine-residue (2-methylpropanoyl)transferase] S-(2-methylpropanoyl)dihydrolipoyllysine. 2-Methyl-1-hydroxypropyl-ThPP + Enzyme N6-(lipoyl)lysine <=> [Dihydrolipoyllysine-residue (2-methylpropanoyl)transferase] S-(2-methylpropanoyl)dihydrolipoyllysine + Thiamin diphosphate (R07600, EC 1.2.4.4). Catalysed by 2-oxoisovalerate dehydrogenase E1 component: GFO_1616.
- Links Thiamin diphosphate + 4-Methyl-2-oxopentanoate and 3-Methyl-1-hydroxybutyl-ThPP. 4-Methyl-2-oxopentanoate + Thiamin diphosphate <=> 3-Methyl-1-hydroxybutyl-ThPP + CO2 (R07601, EC 1.2.4.4). Catalysed by 2-oxoisovalerate dehydrogenase E1 component: GFO_1616.
- Links 3-Methyl-1-hydroxybutyl-ThPP + Enzyme N6-(lipoyl)lysine and Thiamin diphosphate + [Dihydrolipoyllysine-residue (2-methylpropanoyl)transferase] S-(3-methylbutanoyl)dihydrolipoyllysine. 3-Methyl-1-hydroxybutyl-ThPP + Enzyme N6-(lipoyl)lysine <=> [Dihydrolipoyllysine-residue (2-methylpropanoyl)transferase] S-(3-methylbutanoyl)dihydrolipoyllysine + Thiamin diphosphate (R07602, EC 1.2.4.4). Catalysed by 2-oxoisovalerate dehydrogenase E1 component: GFO_1616.
- Links Thiamin diphosphate + (S)-3-Methyl-2-oxopentanoic acid and 2-Methyl-1-hydroxybutyl-ThPP. (S)-3-Methyl-2-oxopentanoic acid + Thiamin diphosphate <=> 2-Methyl-1-hydroxybutyl-ThPP + CO2 (R07603, EC 1.2.4.4). Catalysed by 2-oxoisovalerate dehydrogenase E1 component: GFO_1616.
- Links 2-Methyl-1-hydroxybutyl-ThPP + Enzyme N6-(lipoyl)lysine and Thiamin diphosphate + [Dihydrolipoyllysine-residue (2-methylpropanoyl)transferase] S-(2-methylbutanoyl)dihydrolipoyllysine. 2-Methyl-1-hydroxybutyl-ThPP + Enzyme N6-(lipoyl)lysine <=> [Dihydrolipoyllysine-residue (2-methylpropanoyl)transferase] S-(2-methylbutanoyl)dihydrolipoyllysine + Thiamin diphosphate (R07604, EC 1.2.4.4). Catalysed by 2-oxoisovalerate dehydrogenase E1 component: GFO_1616.
- [Dihydrolipoyllysine-residue succinyltransferase] S-glutaryldihydrolipoyllysine => Enzyme N6-(dihydrolipoyl)lysine + Glutaryl-CoA. Glutaryl-CoA + Enzyme N6-(dihydrolipoyl)lysine <=> CoA + [Dihydrolipoyllysine-residue succinyltransferase] S-glutaryldihydrolipoyllysine (R02571, EC 2.3.1.61). Catalysed by 2-oxoglutarate dehydrogenase E2 component (dihydrolipoamide succinyltransferase): GFO_2250, sucB (GFO_3082).
- [Dihydrolipoyllysine-residue succinyltransferase] S-succinyldihydrolipoyllysine => Succinyl-CoA + Enzyme N6-(dihydrolipoyl)lysine. Succinyl-CoA + Enzyme N6-(dihydrolipoyl)lysine <=> CoA + [Dihydrolipoyllysine-residue succinyltransferase] S-succinyldihydrolipoyllysine (R02570, EC 2.3.1.61). Catalysed by 2-oxoglutarate dehydrogenase E2 component (dihydrolipoamide succinyltransferase): GFO_2250, sucB.

[Compounds on the reference map, across all species]
CO2; Ammonia; Pyruvate; Acetyl-CoA; 2-Oxoglutarate; Glycine; Thiamin diphosphate; Succinyl-CoA; Tetrahydrofolate; 3-Methyl-2-oxobutanoic acid; 5,10-Methylenetetrahydrofolate; 4-Methyl-2-oxopentanoate; 2-Oxoadipate; Glutaryl-CoA; 2-Methylpropanoyl-CoA; (S)-3-Methyl-2-oxopentanoic acid; [Protein]-S8-aminomethyldihydrolipoyllysine; Octanoyl-CoA; Lipoylprotein; Dihydrolipoate; 3-Methylbutanoyl-CoA; Dihydrolipoylprotein; 2-(alpha-Hydroxyethyl)thiamine diphosphate; 3-Carboxy-1-hydroxypropyl-ThPP; Octanoyl-[acp]; [Dihydrolipoyllysine-residue succinyltransferase] S-glutaryldihydrolipoyllysine; Octanoic acid; Enzyme N6-(lipoyl)lysine; Enzyme N6-(dihydrolipoyl)lysine; 3-Methyl-1-hydroxybutyl-ThPP; [Dihydrolipoyllysine-residue (2-methylpropanoyl)transferase] S-(3-methylbutanoyl)dihydrolipoyllysine; 2-Methyl-1-hydroxypropyl-ThPP; [Dihydrolipoyllysine-residue (2-methylpropanoyl)transferase] S-(2-methylpropanoyl)dihydrolipoyllysine; 2-Methyl-1-hydroxybutyl-ThPP; [Dihydrolipoyllysine-residue (2-methylpropanoyl)transferase] S-(2-methylbutanoyl)dihydrolipoyllysine; (S)-2-Methylbutanoyl-CoA; Lipoyl-AMP; (R)-Lipoate; [Dihydrolipoyllysine-residue succinyltransferase] S-succinyldihydrolipoyllysine; [Dihydrolipoyllysine-residue acetyltransferase] S-acetyldihydrolipoyllysine; [Glycine cleavage system H]-N6-octanoyl-L-lysine; [Lipoyl-carrier protein E2]-N6-octanoyl-L-lysine; Dihydrolipoyl-AMP; 4-Carboxy-1-hydroxybutyryl-ThPP

The pathway described above: Lipoic acid metabolism - Christiangramia forsetii
KEGG pathway gfo00785
Class: Metabolism > Metabolism of cofactors and vitamins

[Modules complete in this genome]
- Glycine cleavage system (M00621)
- Pyruvate oxidation, pyruvate => acetyl-CoA (M00307)
- Lipoic acid biosynthesis, plants and bacteria, octanoyl-ACP => dihydrolipoyl-E2/H (M00881)

[Related pathways]
- Citrate cycle (TCA cycle); Fatty acid biosynthesis; Glycine, serine and threonine metabolism; Valine, leucine and isoleucine degradation; Lysine degradation; Pyruvate metabolism
